L-tyrosine biosynthesis in Actinomyces weissii

Class: Amino-acid biosynthesis. Proteins placed by automatic annotation (unreviewed entries).

Sub-pathway: (4-hydroxyphenyl)pyruvate from prephenate (NAD(+) route)
Step 1 of 1: prephenate dehydrogenase (EC 1.3.1.12). Genes: JG540_05420 (A0A7T7S348)
  prephenate + NAD(+) = 3-(4-hydroxyphenyl)pyruvate + CO2 + NADH [RHEA:13869]
